DNA damage response > nonhomologous end-joining (NHEJ) repair
Digitaria exilis, MapMan bin assignment (PLAZA 5.0)

Identifier: 14.4
Parent bin: DNA damage response
Child terms with annotated genes: DNA damage response > nonhomologous end-joining (NHEJ) repair > Ku70-Ku80 helicase complex (4); DNA damage response > nonhomologous end-joining (NHEJ) repair > LIG4-XRCC4 ligase complex (3); DNA damage response > nonhomologous end-joining (NHEJ) repair > protein ADP-ribosyltransferase (PARP3) (1); DNA damage response > nonhomologous end-joining (NHEJ) repair > DNA ligase (LIG6) (1)

DNA damage response > nonhomologous end-joining (NHEJ) repair > Ku70-Ku80 helicase complex (4):
- Dexi2B01G0004720
- Dexi2A01G0005230
- Dexi9A01G0000490
- Dexi9B01G0000450

DNA damage response > nonhomologous end-joining (NHEJ) repair > LIG4-XRCC4 ligase complex (3):
- Dexi9B01G0008980
- Dexi7B01G0018800
- Dexi7A01G0018150

DNA damage response > nonhomologous end-joining (NHEJ) repair > protein ADP-ribosyltransferase (PARP3) (1):
Dexi1B01G0014740

DNA damage response > nonhomologous end-joining (NHEJ) repair > DNA ligase (LIG6) (1):
Dexi5B01G0023910
